Pyruvate metabolism in Clostridium baratii str Sullivan
Subsystem of AGORA2 Clostridium baratii str Sullivan, a genome-scale metabolic model of Clostridium baratii str Sullivan, version 2.01. It holds 18 reactions and 26 genes.

1. aldehyde dehydrogenase (aminoacetaldehyde, nad[c]), EC 1.2.1.3
   Aminoacetaldehyde + H2O + NAD+ <-> Glycine + 2 H+ + NADH  (cytosol)
   Genes: U729_RS07140

2. acetaldehyde dehydrogenase (acetylating), EC 1.2.1.10
   Acetaldehyde + CoA + NAD+ <-> Acetyl-CoA + H+ + NADH  (cytosol)
   Genes: U729_RS03955 or U729_RS04010

3. Acetyl-CoA:carbon-dioxide ligase (ADP-forming), EC 6.4.1.2
   Acetyl-CoA + Carboxybiotin-carboxyl-carrier protein -> Holocarboxylase (biotin covalent bound to Lys residue of apoC) + Malonyl-CoA  (cytosol)
   Genes: U729_RS12455 and U729_RS12460

4. Pyruvate-flavodoxin oxidoreductase (EC 1.2.7.-), EC 1.2.7.1
   Acetyl-CoA + CO2 + Reduced ferredoxin <-> CoA + Oxidized ferredoxin + H+ + Pyruvate  (cytosol)
   Genes: U729_RS00480

5. D-Lactate Dehydrogenase, EC 1.1.1.28
   D-lactate + NAD+ <-> H+ + NADH + Pyruvate  (cytosol)
   Genes: U729_RS00925

6. pyruvate formate lyase, EC 2.3.1.54
   CoA + Pyruvate -> Acetyl-CoA + Formate  (cytosol)
   Genes: (U729_RS11795 or U729_RS09990 or U729_RS04005) or (U729_RS09995 or U729_RS11790 or U729_RS04000)

7. phosphotransacetylase, EC 2.3.1.8
   Acetyl-CoA + phosphate <-> Acetyl phosphate + CoA  (cytosol)
   Genes: U729_RS13840

8. acetate kinase, EC 2.7.2.1
   Acetate + ATP <-> Acetyl phosphate + ADP  (cytosol)
   Genes: U729_RS13835 or U729_RS01285

9. alcohol dehydrogenase (glycerol), EC 1.1.1.1
   D-Glyceraldehyde + H+ + NADH <-> Glycerol + NAD+  (cytosol)
   Genes: U729_RS00790

10. alcohol dehydrogenase (butanol), EC 1.1.1.-
   butanol + NAD+ <-> Butanal + H+ + NADH  (cytosol)
   Genes: unknown gene and (U729_RS00520 or U729_RS08725)

11. Dihydroxyacetone phosphotransferase, EC 2.7.1.121
   glycerone + Phosphoenolpyruvate -> Dihydroxyacetone phosphate + Pyruvate  (cytosol)
   Genes: U729_RS11005 or U729_RS11005 or U729_RS11000 or U729_RS10995

12. L-Lactate dehydrogenase, irreversible
   2 Ferricytochrome c + L-lactate -> 2 Ferrocytochrome C + 2 H+ + Pyruvate  (cytosol)
   Genes: U729_RS10010 or U729_RS04295

13. L-Lactate dehydrogenase (ubiquinone), EC 1.1.2.3
   L-lactate + Ubiquinone-8 -> Pyruvate + Ubiquinol-8  (cytosol)
   Genes: U729_RS10010 or U729_RS04295

14. L-Lactate dehydrogenase (menaquinone), EC 1.1.2.3
   L-lactate + Menaquinone 8 -> Menaquinol 8 + Pyruvate  (cytosol)
   Genes: U729_RS04295 or U729_RS10010

15. D-Lactate dehydrogenase irreversible, EC 1.1.2.4, 1.1.2.5
   2 Ferricytochrome c + D-lactate -> 2 Ferrocytochrome C + 2 H+ + Pyruvate  (cytosol)
   Genes: U729_RS00925

16. Hydroxyacylglutathione Hydrolase, EC 3.1.2.6
   H2O + (R)-S-lactoylglutathionate(1-) -> Reduced glutathione + H+ + D-lactate  (cytosol)
   Genes: U729_RS14775

17. Lactoylglutathione Lyase, EC 4.4.1.5
   Reduced glutathione + methylglyoxal -> (R)-S-lactoylglutathionate(1-)  (cytosol)
   Genes: U729_RS03365

18. D-lactate dehydrogenase, EC 1.1.2.4
   D-lactate + Ubiquinone-8 -> Pyruvate + Ubiquinol-8  (cytosol)
   Genes: U729_RS00925